One subsystem of Gut microbiome atlas model msp_1159, a genome-scale metabolic model of unclassified Collinsella (metagenomic species pangenome msp_1159): 10 reactions.
The model file names no subsystems; reactions are grouped by the subsystem or pathway that their identifiers have in BiGG, VMH, KEGG or MetaCyc, so a group may be only a fragment of its pathway.

- L-Serine + indol → H2O + L-Tryptophan in the cytosol. L-Serine hydro-lyase (adding indoleglycerol-phosphate) (EC 4.2.1.20), no gene assigned.
- H+ + Pretyrosine → H2O + CO2 + L-Phenylalanine in the cytosol. L-Arogenate hydro-lyase (decarboxylating) (EC 4.2.1.51, 4.2.1.91), no gene assigned.
- H2O + Phosphoenolpyruvate + D-Erythrose4-phosphate → Phosphate + H+ + DAHP in the cytosol. Phosphoenolpyruvate:D-erythrose-4-phosphate (EC 2.5.1.54, 4.1.2.15), no gene assigned.
- DAHP → Phosphate + H+ + 5-Dehydroquinate in the cytosol. 2-Dehydro-3-deoxy-D-arabino-heptonate 7-phosphate phosphate-lyase (EC 4.2.3.4, 4.6.1.3), no gene assigned.
- Glyceraldehyde3-phosphate + indol → Indoleglycerol phosphate in the cytosol. (1S,2R)-1-C-(indol-3-yl)glycerol 3-phosphate (EC 4.1.2.8, 4.2.1.20), no gene assigned.
- ATP + Shikimate → ADP + 3-phosphoshikimate in the cytosol. ATP:shikimate 3-phosphotransferase (EC 2.7.1.71), no gene assigned.
- Phosphoenolpyruvate + 3-phosphoshikimate ⇌ Phosphate + H+ + 5-O--1-Carboxyvinyl-3-phosphoshikimate in the cytosol. Phosphoenolpyruvate:3-phosphoshikimate (EC 2.5.1.19), no gene assigned.
- 5-O--1-Carboxyvinyl-3-phosphoshikimate → Phosphate + H+ + Chorismate in the cytosol. 5-O-(1-Carboxyvinyl)-3-phosphoshikimate phosphate-lyase (EC 4.2.3.5), no gene assigned.
- Chorismate → Prephenate in the cytosol. Chorismate pyruvatemutase (EC 5.4.99.5), no gene assigned.
- H+ + Prephenate → H2O + CO2 + Phenylpyruvate in the cytosol. Prephenate hydro-lyase (decarboxylating) (EC 4.2.1.51, 4.2.1.91), no gene assigned.

Subsystem: Phenylalanine, tyrosine and tryptophan biosynthesis